Organism: Centropus unirufus. Proteins placed by automatic annotation (unreviewed entries).

Sub-pathway: AMP from 3',5'-cyclic AMP
Step 1 of 1: 3',5'-cyclic-AMP phosphodiesterase (EC 3.1.4.53). Genes: Pde4b (CENUNI_R07764, A0A7K4ZIW2), Pde8b (CENUNI_R00488, A0A7K4ZRR3), Pde4d_0 (CENUNI_R12592, A0A7K4ZUV9)
  3',5'-cyclic AMP + H2O = AMP + H(+) [RHEA:25277]

Pathway: 3',5'-cyclic AMP degradation (purine metabolism) in Centropus unirufus.
